Organism: Actinoplanes awajinensis subsp. mycoplanecinus. Proteins placed by automatic annotation (unreviewed entries).

Sub-pathway: L-homoserine from L-aspartate
Step 1 of 3: aspartate kinase (EC 2.7.2.4). Genes: ADL15_16310 (A0A0X3UR69)
  L-aspartate + ATP = 4-phospho-L-aspartate + ADP [RHEA:23776]
Step 2 of 3: aspartate-semialdehyde dehydrogenase (EC 1.2.1.11). Genes: ADL15_16315 (A0A0X3UQ06), asd (ADL15_00145, A0A0X3VC16)
  L-aspartate 4-semialdehyde + phosphate + NADP(+) = 4-phospho-L-aspartate + NADPH + H(+) [RHEA:24284]
Step 3 of 3: homoserine dehydrogenase (EC 1.1.1.3). Genes: ADL15_06930 (A0A0X3V7C5)
  L-homoserine + NAD(+) = L-aspartate 4-semialdehyde + NADH + H(+) [RHEA:15757]
  L-homoserine + NADP(+) = L-aspartate 4-semialdehyde + NADPH + H(+) [RHEA:15761]

Sub-pathway: L-methionine from L-homocysteine (MetH route)
Step 1 of 1: methionine synthase (EC 2.1.1.13). Genes: metH (ADL15_49330, A0A101J893)
  (6S)-5-methyl-5,6,7,8-tetrahydrofolate + L-homocysteine = (6S)-5,6,7,8-tetrahydrofolate + L-methionine [RHEA:11172]

Sub-pathway: O-acetyl-L-homoserine from L-homoserine
Step 1 of 1: homoserine O-acetyltransferase (EC 2.3.1.31). Genes: metX (ADL15_44360, A0A117MLL3)
  L-homoserine + acetyl-CoA = O-acetyl-L-homoserine + CoA [RHEA:13701]

Pathway: L-methionine biosynthesis via de novo pathway (amino-acid biosynthesis) in Actinoplanes awajinensis subsp. mycoplanecinus.
